Protoporphyrin-IX biosynthesis in Stenotrophomonas tumulicola

Class: Porphyrin-containing compound metabolism. Proteins placed by automatic annotation (unreviewed entries).

Sub-pathway: 5-aminolevulinate from L-glutamyl-tRNA(Glu)
Step 1 of 2: glutamyl-tRNA reductase (EC 1.2.1.70). Genes: hemA (H4O11_14110, A0A7W3FNU4)
  (S)-4-amino-5-oxopentanoate + tRNA(Glu) + NADP(+) = L-glutamyl-tRNA(Glu) + NADPH + H(+) [RHEA:12344]
Step 2 of 2: glutamate-1-semialdehyde 2,1-aminomutase (EC 5.4.3.8). Genes: hemL (H4O11_07770, A0A7W3IHZ0)
  (S)-4-amino-5-oxopentanoate = 5-aminolevulinate [RHEA:14265]

Sub-pathway: coproporphyrinogen-III from 5-aminolevulinate
Step 1 of 4: porphobilinogen synthase (EC 4.2.1.24). Genes: hemB (H4O11_10310, A0A7W3FML0)
  2 5-aminolevulinate = porphobilinogen + 2 H2O + H(+) [RHEA:24064]
Step 2 of 4: hydroxymethylbilane synthase (EC 2.5.1.61). Genes: hemC (H4O11_06660, A0A7W3FL15)
  4 porphobilinogen + H2O = hydroxymethylbilane + 4 NH4(+) [RHEA:13185]
Step 3 of 4: uroporphyrinogen-III synthase (EC 4.2.1.75). Genes: H4O11_14695 (A0A7W3IJ80)
  hydroxymethylbilane = uroporphyrinogen III + H2O [RHEA:18965]
Step 4 of 4: uroporphyrinogen decarboxylase (EC 4.1.1.37). Genes: hemE (H4O11_16460, A0A7W3IIR5)
  uroporphyrinogen III + 4 H(+) = coproporphyrinogen III + 4 CO2 [RHEA:19865]

Sub-pathway: protoporphyrinogen-IX from coproporphyrinogen-III (AdoMet route)
Step 1 of 1: coproporphyrinogen dehydrogenase (EC 1.3.98.3). Genes: hemN (H4O11_01440, A0A7W3FJ71)
  coproporphyrinogen III + 2 S-adenosyl-L-methionine = protoporphyrinogen IX + 2 5'-deoxyadenosine + 2 L-methionine + 2 CO2 [RHEA:15425]

Sub-pathway: protoporphyrinogen-IX from coproporphyrinogen-III (O2 route)
Step 1 of 1: coproporphyrinogen oxidase (EC 1.3.3.3). Genes: hemF (H4O11_09990, A0A7W3FM67)
  coproporphyrinogen III + O2 + 2 H(+) = protoporphyrinogen IX + 2 CO2 + 2 H2O [RHEA:18257]

Sub-pathway: protoporphyrin-IX from protoporphyrinogen-IX
Step 1 of 1. Genes: H4O11_11065 (A0A7W3FNB6)
  protoporphyrinogen IX + 3 A = protoporphyrin IX + 3 AH2 [RHEA:62000]
